MapMan bin: RNA biosynthesis > transcriptional regulation > transcription factor (GeBP)
Species: Trifolium pratense
Database: MapMan bin assignment (PLAZA 5.0)
Identifier: 15.5.28
Parent bin: RNA biosynthesis > transcriptional regulation

Genes assigned to this bin (10):
- TPR.G6965
- TPR.G8437
- TPR.G32649
- TPR.G11159
- TPR.G11149
- TPR.G29875
- TPR.G31928
- TPR.G10355
- TPR.G28220
- TPR.G4014
